RNA processing > pre-mRNA splicing > U12-type-intron-specific minor spliceosome > U11 small nuclear ribonucleoprotein particle (snRNP) > protein factor (U11-35K)
Schrenkiella parvula, MapMan bin assignment (PLAZA 5.0)

Identifier: 16.2.4.1.1
Parent bin: RNA processing > pre-mRNA splicing > U12-type-intron-specific minor spliceosome > U11 small nuclear ribonucleoprotein particle (snRNP)

Genes assigned to this bin (1):
- Sp4g25470
